EMBL GEMs Pseudomonas benzenivorans DSM 8628: Pyrimidine catabolism
Organism: Pseudomonas benzenivorans DSM 8628
3 reactions and 2 genes.
The model file names no subsystems; reactions are grouped by the subsystem or pathway that their identifiers have in BiGG, VMH, KEGG or MetaCyc, so a group may be only a fragment of its pathway.

1. Dihydropyrimidinase (5,6-dihydrouracil), EC 3.5.2.2
   5,6-dihydrouracil + H2O → H+ + N-Carbamoyl-beta-alanine  (cytosol)

2. B-ureidopropionase, EC 3.5.1.6
   2 H+ + H2O + N-Carbamoyl-beta-alanine → Beta-Alanine + CO2 + Ammonium  (cytosol)
   Genes: WP_090446473.1

3. Dihydrouracil dehydrogenase (NADP), EC 1.3.1.2
   5,6-dihydrouracil + Nicotinamide adenine dinucleotide phosphate ⇌ H+ + Nicotinamide adenine dinucleotide phosphate - reduced + Uracil  (cytosol)
   Genes: WP_090446480.1

Genes: WP_090446480.1, WP_090446473.1